A KEGG organism pathway
Organism: Spiribacter salinus (Prokaryotes > Bacteria > other Gammaproteobacteria > Spiribacter)
Genes are placed on KEGG's reference pathway by orthology. The organism may not use every step.

Reaction sequence 1 (genes listed for only part of it)
1. Pyruvate => (R)-2-Methylmalate. Reaction R07399. No gene is listed for this step.
2. (R)-2-Methylmalate <=> 2-Methylmaleate. (R)-2-Methylmalate <=> 2-Methylmaleate + H2O (R03896, EC 4.2.1.35). Catalysed by 3-isopropylmalate/(R)-2-methylmalate dehydratase large subunit: SPISAL_06485; 3-isopropylmalate/(R)-2-methylmalate dehydratase small subunit: leuD (SPISAL_06480).
3. 2-Methylmaleate <=> D-erythro-3-Methylmalate. 2-Methylmaleate + H2O <=> D-erythro-3-Methylmalate (R03898, EC 4.2.1.35). Catalysed by 3-isopropylmalate/(R)-2-methylmalate dehydratase large subunit: SPISAL_06485; 3-isopropylmalate/(R)-2-methylmalate dehydratase small subunit: leuD.
4. D-erythro-3-Methylmalate <=> 2-Oxobutanoate. 2-Oxobutanoate + CO2 + NADH + H+ <=> D-erythro-3-Methylmalate + NAD+ (R00994, EC 1.1.1.85). Catalysed by 3-isopropylmalate dehydrogenase: SPISAL_06475.

Further reactions
Pyruvate => (S)-2-Acetolactate. (S)-2-Acetolactate + CO2 <=> 2 Pyruvate (R00226, EC 2.2.1.6). Catalysed by acetolactate synthase I/II/III large subunit: SPISAL_06330; acetolactate synthase I/III small subunit: SPISAL_02585.
Itaconate <=> Itaconyl-CoA. ATP + Itaconate + CoA <=> ADP + Orthophosphate + Itaconyl-CoA (R02404, EC 6.2.1.5). Catalysed by succinyl-CoA synthetase alpha subunit: SPISAL_01915; succinyl-CoA synthetase beta subunit: sucC (SPISAL_01910).

This pathway is C5-Branched dibasic acid metabolism - Spiribacter salinus.
KEGG pathway ssal00660
Class: Metabolism > Carbohydrate metabolism
